Spermidine biosynthesis in Roseicyclus mahoneyensis

Class: Amine and polyamine biosynthesis. Proteins placed by automatic annotation (unreviewed entries).

Sub-pathway: spermidine from putrescine
Step 1 of 1: spermidine synthase (EC 2.5.1.16). Genes: speE (C7455_11141, A0A316GAQ0)
  S-adenosyl 3-(methylsulfanyl)propylamine + putrescine = S-methyl-5'-thioadenosine + spermidine + H(+) [RHEA:12721]
